A KEGG organism pathway
Organism: Odocoileus virginianus (white-tailed deer) (Eukaryotes > Animals > Mammals > Artiodactyla)
Genes are placed on KEGG's reference pathway by orthology. The organism may not use every step.

Interactions and regulation (reference wiring, genes placed by orthology)
- Key: -> activation, -| inhibition, => induced expression, =| repressed expression, --- binding, -+- dissociation, ..> indirect effect, -/- lost interaction, ... state change.
- LYN phosphorylates CD79A, CD79B, BTK, SYK and CD19
- LYN -> DAPP1 (phosphorylation)
- SYK phosphorylates BLNK and PLCG2
- SYK -> PIK3AP1 (phosphorylation)
- BLNK --- BTK; GRB2
- BTK phosphorylates PLCG2
- PLCG2 --- BLNK
- PLCG2 is linked to RASGRP3 and PRKCB via Diacylglycerol
- PLCG2 -> D-myo-Inositol 1,4,5-trisphosphate
- PRKCB -> CARD11 (phosphorylation)
- RASGRP3 -> HRAS/KRAS/NRAS
- HRAS/KRAS/NRAS ..> FOS/JUN
- HRAS/KRAS/NRAS -> RAF1
- RAF1 -> MAP2K1/MAP2K2 (phosphorylation)
- MAP2K1/MAP2K2 -> MAPK3/MAPK1/110134021 [ERK] (phosphorylation)
- MAPK3/MAPK1/110134021 [ERK] -> FOS/JUN (phosphorylation)
- GRB2 --- SOS2/SOS1
- SOS2/SOS1 -> RASGRP3
- PIK3AP1 --- PIK3CA group (PIK3CA, PIK3CD, PIK3R3, PIK3R2, PIK3R1)
- PIK3CA group is linked to AKT1/AKT3/AKT2 via Phosphatidylinositol-3,4,5-trisphosphate
- AKT1/AKT3/AKT2 -| GSK3B (phosphorylation)
- AKT1/AKT3/AKT2 phosphorylates the complex of IKBKB + IKBKG + CHUK
- DAPP1 -> RAC1/RAC2/RAC3
- CD19 -> PIK3CA group; VAV3/VAV2/VAV1
- PTPN6 --- 110124627 [LILR] group (110124627 [LILR], 110134879 [LILR], 110134880 [LILR], 110138474 [LILR], 110150035 [LILR], 139029791 [LILR]); CD22; CD72
- PTPN6 -| BTK; SYK (dephosphorylation)
- BLK -> PLCG2 (phosphorylation)
- VAV3/VAV2/VAV1 --- BLNK
- VAV3/VAV2/VAV1 -> RAC1/RAC2/RAC3
- Calcium cation -> PPP3CA group (PPP3CA, PPP3CB, PPP3CC, PPP3R2, PPP3R1)
- PPP3CA group dephosphorylates NFATC2/NFATC1/NFATC3
- INPP5D/INPPL1 --- FCGR2B
- INPP5D/INPPL1 -| Phosphatidylinositol-3,4,5-trisphosphate (dephosphorylation)
- the complex of MALT1 + BCL10 + CARD11 -> IKBKG (ubiquitination)
- IKBKB phosphorylates NFKBIB/NFKBIA
- NFKBIB/NFKBIA -+- NFKB1/RELA

Genes
- PIK3CA (110128409): phosphatidylinositol-4,5-bisphosphate 3-kinase catalytic subunit alpha/beta/delta [K00922; EC 2.7.1.153]
- PIK3CD (110133401): phosphatidylinositol-4,5-bisphosphate 3-kinase catalytic subunit alpha/beta/delta [K00922; EC 2.7.1.153]
- NFKB1 (110142656): nuclear factor NF-kappa-B p105 subunit [K02580]
- NFKBIB (110122787): NF-kappa-B inhibitor beta [K02581]
- PIK3R3 (110127085): phosphoinositide-3-kinase regulatory subunit alpha/beta/delta [K02649]
- PIK3R2 (110131686): phosphoinositide-3-kinase regulatory subunit alpha/beta/delta [K02649]
- PIK3R1 (110151992): phosphoinositide-3-kinase regulatory subunit alpha/beta/delta [K02649]
- HRAS (110149624): GTPase HRas [K02833]
- GSK3B (110142510): glycogen synthase kinase 3 beta [K03083; EC 2.7.11.26]
- INPP5D (110137504): phosphatidylinositol-3,4,5-trisphosphate 5-phosphatase 1 [K03084; EC 3.1.3.86]
- SOS2 (110141951): son of sevenless [K03099]
- SOS1 (110144117): son of sevenless [K03099]
- CR2 (110135992): (RefSeq) complement receptor type 2 isoform X1 [K04012]
- PPP3CA (110131528): serine/threonine-protein phosphatase 2B catalytic subunit [K04348; EC 3.1.3.16]
- PPP3CB (110138249): serine/threonine-protein phosphatase 2B catalytic subunit [K04348; EC 3.1.3.16]
- PPP3CC (110141186): serine/threonine-protein phosphatase 2B catalytic subunit [K04348; EC 3.1.3.16]
- GRB2 (110132416): growth factor receptor-bound protein 2 [K04364]
- RAF1 (110124147): RAF proto-oncogene serine/threonine-protein kinase [K04366; EC 2.7.11.1]
- MAP2K1 (110126920): mitogen-activated protein kinase kinase 1 [K04368; EC 2.7.12.2]
- MAP2K2 (110138343): mitogen-activated protein kinase kinase 2 [K04369; EC 2.7.12.2]
- MAPK3 (110131754): mitogen-activated protein kinase 1/3 [K04371; EC 2.7.11.24]
- 110134021: mitogen-activated protein kinase 1/3 [K04371; EC 2.7.11.24]
- MAPK1 (110147721): mitogen-activated protein kinase 1/3 [K04371; EC 2.7.11.24]
- FOS (110140141): proto-oncogene protein c-fos [K04379]
- RAC1 (110144425): Ras-related C3 botulinum toxin substrate 1 [K04392]
- NFATC1 (110126137): nuclear factor of activated T-cells, cytoplasmic 1 [K04446]
- JUN (110145522): transcription factor AP-1 [K04448]
- AKT1 (110139687): RAC serine/threonine-protein kinase [K04456; EC 2.7.11.1]
- AKT3 (110144907): RAC serine/threonine-protein kinase [K04456; EC 2.7.11.1]
- AKT2 (110150104): RAC serine/threonine-protein kinase [K04456; EC 2.7.11.1]
- CHUK (110122947): inhibitor of nuclear factor kappa-B kinase subunit alpha [K04467; EC 2.7.11.10]
- NFKBIA (110122883): NF-kappa-B inhibitor alpha [K04734]
- RELA (110145932): transcription factor p65 [K04735]
- PTPN6 (110128140): tyrosine-protein phosphatase non-receptor type 6 [K05697; EC 3.1.3.48]
- VAV3 (110122172): guanine nucleotide exchange factor VAV [K05730]
- VAV2 (110149892): guanine nucleotide exchange factor VAV [K05730]
- VAV1 (110152977): guanine nucleotide exchange factor VAV [K05730]
- LYN (110141810): tyrosine-protein kinase Lyn [K05854; EC 2.7.10.2]
- SYK (110137803): spleen tyrosine kinase [K05855; EC 2.7.10.2]
- PLCG2 (110150980): phosphatidylinositol phospholipase C, gamma-2 [K05859; EC 3.1.4.11]
- PPP3R2 (110127427): serine/threonine-protein phosphatase 2B regulatory subunit [K06268]
- PPP3R1 (110128066): serine/threonine-protein phosphatase 2B regulatory subunit [K06268]
- CD19 (110152732): (RefSeq) B-lymphocyte antigen CD19 [K06465]
- CD22 (110123615): (RefSeq) B-cell receptor CD22 isoform X1 [K06467]
- CD72 (110129225): (RefSeq) B-cell differentiation antigen CD72 [K06504]
- CD79A (110123313): (RefSeq) B-cell antigen receptor complex-associated protein alpha chain [K06506]
- CD79B (110125896): (RefSeq) B-cell antigen receptor complex-associated protein beta chain isoform X4 [K06507]
- CD81 (110130969): (RefSeq) CD81 antigen [K06508]
- 110124627: leukocyte immunoglobulin-like receptor subfamily B member 3 isoform X1 [K06512]
- 110134879: leukocyte immunoglobulin-like receptor subfamily A member 5 isoform X1 [K06512]
- 110134880: leukocyte immunoglobulin-like receptor subfamily A member 5 isoform X1 [K06512]
- 110138474: leukocyte immunoglobulin-like receptor subfamily B member 3 isoform X1 [K06512]
- 110150035: leukocyte immunoglobulin-like receptor subfamily A member 6 [K06512]
- 139029791: leukocyte immunoglobulin-like receptor subfamily A member 6 isoform X1 [K06512]
- IKBKB (110129762): inhibitor of nuclear factor kappa-B kinase subunit beta [K07209; EC 2.7.11.10]
- IKBKG (110137460): inhibitor of nuclear factor kappa-B kinase subunit gamma [K07210]
- CARD11 (110146714): caspase recruitment domain-containing protein 11 [K07367]
- BCL10 (110127152): B-cell CLL/lymphoma 10 [K07368]
- MALT1 (110150333): mucosa-associated lymphoid tissue lymphoma translocation protein 1 [K07369; EC 3.4.22.-]
- BTK (110124408): Bruton agammaglobulinemia tyrosine kinase [K07370; EC 2.7.10.2]
- BLNK (110130879): B-cell linker protein [K07371]
- KRAS (110147304): GTPase KRas [K07827]
- NRAS (110126290): GTPase NRas [K07828]
- RAC2 (110128766): Ras-related C3 botulinum toxin substrate 2 [K07860]
- RAC3 (110145957): Ras-related C3 botulinum toxin substrate 3 [K07861]
- BLK (110127112): B lymphoid tyrosine kinase [K08890; EC 2.7.10.2]
- DAPP1 (110131526): dual adapter for phosphotyrosine and 3-phosphotyrosine and 3-phosphoinositide [K12229]
- PIK3AP1 (110130861): phosphoinositide 3-kinase adapter protein 1 [K12230]
- RASGRP3 (110143774): RAS guanyl-releasing protein 3 [K12362]
- FCGR2B (110125749): (RefSeq) low affinity immunoglobulin gamma Fc region receptor II-b isoform X1 [K12560]
- INPPL1 (110139460): phosphatidylinositol-3,4,5-trisphosphate 5-phosphatase 2 [K15909; EC 3.1.3.86]
- NFATC2 (110134368): nuclear factor of activated T-cells, cytoplasmic 2 [K17332]
- NFATC3 (110131983): nuclear factor of activated T-cells, cytoplasmic 3 [K17333]
- PRKCB (110128474): classical protein kinase C beta type [K19662; EC 2.7.11.13]

This pathway is B cell receptor signaling pathway - Odocoileus virginianus (white-tailed deer).
KEGG pathway ovr04662
Class: Organismal Systems > Immune system

B cells are an important component of adaptive immunity. They produce and secrete millions of different antibody molecules, each of which recognizes a different (foreign) antigen. The B cell receptor (BCR) is an integral membrane protein complex that is composed of two immunoglobulin (Ig) heavy chains, two Ig light chains and two heterodimers of Ig-alpha and Ig-beta. After BCR ligation by antigen, three main protein tyrosine kinases (PTKs) -the SRC-family kinase LYN, SYK and the TEC-family kinase BTK- are activated. Phosphatidylinositol 3-kinase (PI3K) and phospholipase C-gamma 2 (PLC-gamma 2) are important downstream effectors of BCR signalling. This signalling ultimately results in the expression of immediate early genes that further activate the expression of other genes involved in B cell proliferation, differentiation and Ig production as well as other processes.
